D-alanine biosynthesis in Paenibacillus naphthalenovorans

Class: Amino-acid biosynthesis. Proteins placed by automatic annotation (unreviewed entries).

Sub-pathway: D-alanine from L-alanine
Step 1 of 1: alanine racemase (EC 5.1.1.1). Genes: IJ22_38190 (A0A0U2UD09)
  L-alanine = D-alanine [RHEA:20249]
